Cell wall organisation > hemicellulose > xyloglucan
Vaccinium macrocarpon, MapMan bin assignment (PLAZA 5.0)

Identifier: 21.2.1
Parent bin: Cell wall organisation > hemicellulose
Child terms with annotated genes: Cell wall organisation > hemicellulose > xyloglucan > biosynthesis (11); Cell wall organisation > hemicellulose > xyloglucan > modification and degradation (8)

Cell wall organisation > hemicellulose > xyloglucan > biosynthesis (11):
vmacro14710 vmacro17062 vmacro08152 vmacro04602 vmacro08150 vmacro21410 vmacro11318 vmacro17564 vmacro08151 vmacro05797 vmacro05425

Cell wall organisation > hemicellulose > xyloglucan > modification and degradation (8):
vmacro03259, vmacro18189, vmacro09980, vmacro01377, vmacro02524, vmacro01992, vmacro07302, vmacro16185
